Pathway: Carotenoid biosynthesis - Devosia polycyclovorans
KEGG pathway dpv00906
Organism: Devosia polycyclovorans (Prokaryotes > Bacteria > Alphaproteobacteria > Devosia)
Derived from the reference map by orthology, which does not show that the pathway is active here.
Class: Metabolism > Metabolism of terpenoids and polyketides

Reactions
Geranylgeranyl diphosphate => Prephytoene diphosphate. 2 Geranylgeranyl diphosphate <=> Diphosphate + Prephytoene diphosphate (R02065, EC 2.5.1.32). Catalysed by 15-cis-phytoene synthase: ACE4RL_12900.
Prephytoene diphosphate => 15-cis-Phytoene. Prephytoene diphosphate <=> Diphosphate + 15-cis-Phytoene (R04218, EC 2.5.1.32). Catalysed by 15-cis-phytoene synthase: ACE4RL_12900.
Prephytoene diphosphate => 15-cis-Phytoene. Prephytoene diphosphate <=> all-trans-Phytoene + Diphosphate (R07270, EC 2.5.1.32). Catalysed by 15-cis-phytoene synthase: ACE4RL_12900.
